One subsystem of EMBL GEMs Thioclava indica DT23 4, a genome-scale metabolic model of Thioclava indica DT23 4: 6 reactions and 5 genes.
The model file names no subsystems; reactions are grouped by the subsystem or pathway that their identifiers have in BiGG, VMH, KEGG or MetaCyc, so a group may be only a fragment of its pathway.

reaction | equation | compartment | EC | gene rule | PMID
Nicotinate-mononucleotide adenylyltransferase | ATP + Deamino-NAD+ + L-Glutamine + H2O -> AMP + L-Glutamate + H+ + NAD+ + Diphosphate | cytosol | 6.3.5.1 | WP_051697086.1 | -
Nicotinamide ribonucleotide phosphohydrolase | H2O + NMN -> Phosphate + N Ribosylnicotinamide C11H15N2O5 | cytosol | 3.1.3.5 | WP_038127324.1 or WP_038132613.1 or WP_038132629.1 | -
Purine nucleoside phosphorylase | Phosphate + N Ribosylnicotinamide C11H15N2O5 <-> H+ + Nicotinamide + Alpha-D-Ribose 1-phosphate | cytosol | 2.4.2.1 | WP_038132937.1 | -
Nucleotide phosphatase | H+ + Nicotinate + Alpha-D-Ribose 1-phosphate -> Phosphate + Nicotinate D-ribonucleoside | cytosol | 2.4.2.1 | WP_038132937.1 | -
Nicotinate D-ribonucleotide synthase (ATP) | ATP + Nicotinate D-ribonucleoside -> ADP + H+ + Nicotinate D-ribonucleotide | cytosol | 2.7.1.173 | WP_038127324.1 or WP_038132613.1 | -
5'-nucleotidase | H2O + Nicotinate D-ribonucleotide -> Phosphate + Nicotinate D-ribonucleoside | cytosol | 3.1.3.5 | WP_038132629.1 | -

Genes: WP_051697086.1, WP_038127324.1, WP_038132613.1, WP_038132629.1, WP_038132937.1

Subsystem: NAD Metabolism